# KCND1
Organism: Homo sapiens
Evidence: text mining, prediction, high-throughput screens or automatic expansion of pathway diagrams; not curated as such by hand
Identifier: Q9NSA2
Protein name: A-type voltage-gated potassium channel KCND1

Text-mined or predicted regulation:
- Transcription factors without a cited paper, each regulates transcription of KCND1: CTCF, E2F1, EGR1 [PAZAR, DoRothEA confidence D]